# Cell wall organisation > lignin > monolignol biosynthesis > hydroxycinnamoyl-CoA:quinate/shikimate O-hydroxycinnamoyltransferase (HCT)

Organism: Carica papaya
Source: MapMan bin assignment (PLAZA 5.0)

Genes assigned to this bin (1):
- Cpa.g.sc10.53

Identifier: 21.6.1.1
Parent bin: Cell wall organisation > lignin > monolignol biosynthesis
